Organism: Danio rerio

Receptors in cell-cell communication lists:
1. cd8a: listed by CellChatDB; MHC-I signalling; cell-cell contact; KEGG: mmu04514
2. cd8b: listed by CellChatDB; MHC-I signalling; cell-cell contact; KEGG: mmu04514

Ligand: H2-Q9